AGORA2 Peptoniphilus lacrimalis 315 B: genome-scale metabolic model of Peptoniphilus lacrimalis 315 B (version 2.01)
AGORA2 reconstructs the metabolism of human-associated microbes: drafts from KBase/ModelSEED refined with the DEMETER pipeline (Heinken et al. 2023, PMID 36658342).

The model has 1092 reactions, 1153 metabolites and 634 genes. Metabolites by compartment: cytoplasm 1051, extracellular 102.
Reactions are grouped by the subsystem they have in other AGORA2 strains.

Subsystems (reactions, genes):
- Glycerophospholipid metabolism: 169, 29
- Exchange/demand reaction: 115, 120
- Transport, extracellular: 106, 85
- Fatty acid synthesis: 86, 10
- Cell wall biosynthesis: 56, 28
- Nucleotide interconversion: 45, 33
- Xenobiotics metabolism: 28, 20
- Pyrimidine synthesis: 21, 16
- Arginine and proline metabolism: 20, 25
- Peptide metabolism: 18, 4
- NAD metabolism: 18, 17
- Folate metabolism: 16, 20
- Glycolysis/gluconeogenesis: 15, 24
- Terpenoid backbone biosynthesis: 15, 9
- Valine, leucine, and isoleucine metabolism: 14, 5
- Methionine and cysteine metabolism: 14, 16
- Pyruvate metabolism: 14, 22
- Butanoate metabolism: 13, 3
- Purine catabolism: 12, 14
- Ubiquinone and other terpenoid-quinone biosynthesis: 12, 0
- Flavonoid, isoflavonoid, and polyphenol metabolism: 12, 5
- Glycine, serine, alanine, and threonine metabolism: 12, 13
- Fatty acid oxidation: 11, 10
- Aminosugar metabolism: 11, 12
- Vitamin B2 metabolism: 11, 8
- Pyrimidine catabolism: 11, 15
- CoA synthesis: 9, 7
- Purine synthesis: 9, 8
- Pentose phosphate pathway: 9, 11
- Glutamate metabolism: 9, 9
- Propanoate metabolism: 8, 14
- Vitamin B6 metabolism: 8, 8
- Urea cycle: 8, 7
- Respiration: 8, 6
- Phenylalanine metabolism: 8, 13
- Vitamin B12 metabolism: 7, 1
- Miscellaneous: 7, 5
- Citric acid cycle: 7, 2
- Sulfur metabolism: 6, 13
- Tyrosine metabolism: 5, 11
- Alanine and aspartate metabolism: 5, 7
- Biotin metabolism: 5, 6
- Cholesterol metabolism: 5, 4
- Histidine metabolism: 5, 11
- Inositol phosphate metabolism: 5, 3
- Nucleotide salvage pathway: 4, 6
- Fructose and mannose metabolism: 4, 6
- O-glycan degradation: 4, 1
- Vitamin A metabolism: 4, 4
- Tryptophan metabolism: 3, 4
- Glutathione metabolism: 3, 6
- Bile acid metabolism: 3, 6
- Starch and sucrose metabolism: 3, 4
- Pentose and glucuronate interconversions: 3, 3
- Thiamine metabolism: 3, 7
- Carbon fixation pathways in prokaryotes: 2, 3
- Beta-alanine metabolism: 2, 3
- Lysine metabolism: 2, 4
- N-glycan degradation: 2, 1
- Atrazine degradation: 2, 2
- Nucleotide sugar metabolism: 2, 4
- Nitrogen metabolism: 2, 1
- Squalene and cholesterol synthesis: 2, 3
- Glyoxylate and dicarboxylate metabolism: 2, 1
- Histone phosphorylation: 2, 4
- Limonene and pinene degradation: 2, 2
- Bile acid synthesis: 2, 2
- ROS detoxification: 2, 2
- Benzoate degradation: 1, 2
- Plant polysaccharide degradation: 1, 1
- Steroid metabolism: 1, 1
- Tetrahydrobiopterin metabolism: 1, 1
- Toluene degradation: 1, 1
- Heme synthesis: 1, 1
- Drug metabolism: 1, 1
- Alkaloid synthesis: 1, 1
- tRNA Charging: 1, 1
- Geraniol degradation: 1, 2
- Sphingolipid metabolism: 1, 1
- Biosynthesis of siderophore group nonribosomal peptides: 1, 2
- Lipopolysaccharide biosynthesis: 1, 2
- Ascorbate and aldarate metabolism: 1, 1
- Galactose metabolism: 1, 1
- Primary amine metabolism: 1, 1
- Unassigned: 1, 2
- Cyanoamino acid metabolism: 1, 3
- Oxidative phosphorylation: 1, 0
- Isoquinoline alkaloid biosynthesis: 1, 1
- Selenoamino acid metabolism: 1, 2
- Taurine and hypotaurine metabolism: 1, 1
- Others: 1, 2
- Reactions with no subsystem: 1, 0